# Naphthalene degradation - Streptococcus nidrosiense
KEGG pathway snid00626
Organism: Streptococcus nidrosiense (Prokaryotes > Bacteria > Bacilli > Streptococcus)
Projected from a reference pathway through KEGG orthologs, so not all of it need apply to this organism.
Only part of this genome's gene assignments is listed here.
Class: Metabolism > Xenobiotics biodegradation and metabolism

[Reactions]
- 1-Hydroxymethylnaphthalene => 1-Naphthaldehyde. 1-Hydroxymethylnaphthalene + NAD+ <=> 1-Naphthaldehyde + NADH + H+ (R06917, EC 1.1.1.1). Catalysed by acetaldehyde dehydrogenase / alcohol dehydrogenase: adhE (AAFQ93_02570); alcohol dehydrogenase, propanol-preferring: adhP (AAFQ93_03070).
- (2-Naphthyl)methanol => 2-Naphthaldehyde. (2-Naphthyl)methanol + NAD+ <=> 2-Naphthaldehyde + NADH + H+ (R06927, EC 1.1.1.1). Catalysed by acetaldehyde dehydrogenase / alcohol dehydrogenase: adhE; alcohol dehydrogenase, propanol-preferring: adhP.
